Phosphatidylethanolamine biosynthesis in Pedobacter africanus

Class: Phospholipid metabolism. Proteins placed by automatic annotation (unreviewed entries).

Sub-pathway: phosphatidylethanolamine from CDP-diacylglycerol
Step 2 of 2: phosphatidylserine decarboxylase (EC 4.1.1.65). Genes: psd (SAMN04488524_2161, A0A1W2BA06)
  a 1,2-diacyl-sn-glycero-3-phospho-L-serine + H(+) = a 1,2-diacyl-sn-glycero-3-phosphoethanolamine + CO2 [RHEA:20828]
